# Protein biosynthesis > organelle machinery > mitochondrial ribosome > large ribosomal subunit proteome > component mtRPL7/L12

Organism: Dioscorea dumetorum
Source: MapMan bin assignment (PLAZA 5.0)

Genes assigned to this bin (7):
DDU029G0071, DDU211G0021, DDU274G0665, DDU445G0045, DDU455G0012, DDU550G0140, DDU721G0049

Identifier: 17.7.1.1.8
Parent bin: Protein biosynthesis > organelle machinery > mitochondrial ribosome > large ribosomal subunit proteome
